Citric acid cycle in Bacillus pseudofirmus OF4
Subsystem of AGORA2 Bacillus pseudofirmus OF4, a genome-scale metabolic model of Bacillus pseudofirmus OF4, version 2.01. It holds 27 reactions and 25 genes.

1. succinate dehyrdogenase (SUCD4), EC 1.3.99.1
   FADH2 + Ubiquinone-8 <-> FAD + Ubiquinol-8  (cytosol)
   Genes: (g.1270.peg.3765 and g.1270.peg.3406) or g.1270.peg.3589

2. 3-Carboxy-1-hydroxypropyl-ThPP:lipoamide (3CARLPDH), EC 1.2.4.2
   3-Carboxy-1-hydroxypropyl-ThPP + lipoamide <-> S-Succinyldihydrolipoamide + Thiamine diphosphate  (cytosol)
   Genes: 398511.4.3684_12.peg or 398511.4.3685_11.peg

3. 2-oxoglutarate dehydrogenase (r0163c), EC 1.2.4.2
   2-Oxoglutarate + H+ + Thiamine diphosphate -> 3-Carboxy-1-hydroxypropyl-ThPP + CO2  (cytosol)
   Genes: 398511.4.3684_12.peg or 398511.4.3685_11.peg

4. Aconitase (ACONT), EC 4.2.1.3
   Citrate <-> Isocitrate  (cytosol)

5. aconitase (half-reaction B, Isocitrate hydro-lyase) (ACONTb), EC 4.2.1.3
   cis-Aconitate + H2O <-> Isocitrate  (cytosol)
   Genes: g.1270.peg.3955 and g.1270.peg.3955

6. Isocitrate Dehydrogenase (NADP) (ICDHy), EC 1.1.1.42
   Isocitrate + NADP+ -> 2-Oxoglutarate + CO2 + NADPH  (cytosol)
   Genes: 398511.4.660_7.peg

7. 2-oxoglutarate synthase (rev) (OOR2r), EC 1.2.7.3
   CO2 + Reduced ferredoxin + Succinyl-CoA <-> 2-Oxoglutarate + CoA + Oxidized ferredoxin + H+  (cytosol)
   Genes: 398511.4.3804_15.peg or 398511.4.3805_14.peg

8. Isocitrate lyase (ICL), EC 4.1.3.1
   Isocitrate -> glyoxylate + Succinate  (cytosol)
   Genes: 398511.4.231_41.peg

9. succinate dehydrogenase (SUCD1), EC 1.3.5.2
   FAD + Succinate <-> FADH2 + Fumarate  (cytosol)

10. fumarate reductase (FRD2), EC 1.3.99.1
   Fumarate + Menaquinol 8 -> Menaquinone 8 + Succinate  (cytosol)
   Genes: 398511.4.610_23.peg or 398511.4.611_22.peg

11. Malate dehydrogenase (menaquinone 8 as acceptor) (MDH3), EC 1.1.5.4
   L-malate + Menaquinone 8 -> Menaquinol 8 + Oxaloacetate  (cytosol)
   Genes: 398511.4.1503_40.peg

12. citrate synthase (CS), EC 2.3.3.1, 2.3.3.16, 2.3.3.3
   Acetyl-CoA + H2O + Oxaloacetate -> Citrate + CoA + H+  (cytosol)

13. aconitase (half-reaction A, Citrate hydro-lyase) (ACONTa), EC 4.2.1.3
   Citrate <-> cis-Aconitate + H2O  (cytosol)
   Genes: g.1270.peg.3955 and g.1270.peg.3955

14. Oxaloacetate synthase, reversible (OAASr), EC 2.3.3.1, 2.3.3.3, 4.1.3.7
   Citrate + CoA + H+ <-> Acetyl-CoA + H2O + Oxaloacetate  (cytosol)
   Genes: 398511.4.661.peg

15. Malate Dehydrogenase (MDH), EC 1.1.1.299, 1.1.1.37
   L-malate + NAD+ <-> H+ + NADH + Oxaloacetate  (cytosol)
   Genes: 398511.4.2437_38.peg or 398511.4.659_38.peg

16. ITP oxaloacetate carboxy lyase adding ITP phosphoenolpyruvate forming, irreversible (OAACLi)
   ITP(3-) + Oxaloacetate -> CO2 + IDP(3-) + Phosphoenolpyruvate  (cytosol)
   Genes: g.1270.peg.4005

17. phosphoenolpyruvate carboxykinase (PPCK), EC 4.1.1.49
   ATP + Oxaloacetate -> ADP + CO2 + Phosphoenolpyruvate  (cytosol)
   Genes: 398511.4.812_20.peg

18. succinate dehydrogenase (irreversible) (menaquinone8) (SUCDimq)
   Menaquinone 8 + Succinate -> Fumarate + Menaquinol 8  (cytosol)
   Genes: 398511.4.612_32.peg

19. fumarate reductase (FRD3), EC 1.3.99.1
   2-Demethylmenaquinol 8 + Fumarate -> 2-Demethylmenaquinone 8 + Succinate  (cytosol)
   Genes: 398511.4.610_23.peg or 398511.4.611_22.peg

20. succinate dehydrogenase (irreversible) (SUCDi), EC 1.3.5.2
   Ubiquinone-8 + Succinate -> Fumarate + Ubiquinol-8  (cytosol)
   Genes: 398511.4.612_32.peg

21. fumarate reductase (FRD7), EC 1.3.99.1
   Fumarate + Ubiquinol-8 -> Ubiquinone-8 + Succinate  (cytosol)

22. succinyl-CoA synthetase (ADP-forming) (SUCOAS), EC 6.2.1.5
   ATP + CoA + Succinate <-> ADP + phosphate + Succinyl-CoA  (cytosol)
   Genes: 398511.4.50_20.peg or 398511.4.51_21.peg

23. succinyl-CoA:enzyme N6-(dihydrolipoyl)lysine S-succinyltransferase, irreversible (r0556ci)
   dihydrolipoamide + Succinyl-CoA -> S-Succinyldihydrolipoamide + CoA  (cytosol)
   Genes: 398511.4.3684_12.peg or 398511.4.3685_11.peg

24. Fumarase (FUM), EC 4.2.1.2
   Fumarate + H2O <-> L-malate  (cytosol)
   Genes: 398511.4.2084_34.peg or 398511.4.2751_36.peg

25. (S)-Malate:FAD oxidoreductase, irreversible (MALFADOi)
   FAD + L-malate -> FADH2 + Oxaloacetate  (cytosol)
   Genes: g.1270.peg.97

26. Malate dehydrogenase (ubiquinone 8 as acceptor) (MDH2), EC 1.1.5.4
   L-malate + Ubiquinone-8 -> Oxaloacetate + Ubiquinol-8  (cytosol)
   Genes: 398511.4.1503_40.peg

27. malic enzyme (NAD) (ME1), EC 1.1.1.38
   L-malate + NAD+ -> CO2 + NADH + Pyruvate  (cytosol)
   Genes: g.1270.peg.2724

Genes: 398511.4.3684_12.peg, 398511.4.3685_11.peg, g.1270.peg.3955, 398511.4.610_23.peg, 398511.4.611_22.peg, 398511.4.2084_34.peg, 398511.4.2751_36.peg, 398511.4.660_7.peg, 398511.4.231_41.peg, g.1270.peg.97, 398511.4.2437_38.peg, 398511.4.659_38.peg, 398511.4.1503_40.peg, g.1270.peg.2724, g.1270.peg.4005, 398511.4.661.peg, 398511.4.3804_15.peg, 398511.4.3805_14.peg, 398511.4.812_20.peg, g.1270.peg.3765, g.1270.peg.3406, g.1270.peg.3589, 398511.4.612_32.peg, 398511.4.50_20.peg, 398511.4.51_21.peg